L-threonine degradation via oxydo-reductase pathway in Luteibacter pinisoli

Class: Amino-acid degradation. Proteins placed by automatic annotation (unreviewed entries).

Sub-pathway: glycine from L-threonine
Step 1 of 2: L-threonine 3-dehydrogenase (EC 1.1.1.103). Genes: tdh (FIV34_14070, A0A4Y5Z828)
  L-threonine + NAD(+) = (2S)-2-amino-3-oxobutanoate + NADH + H(+) [RHEA:13161]
Step 2 of 2: glycine C-acetyltransferase (EC 2.3.1.29). Genes: kbl (FIV34_14080, A0A4Y5Z4E6)
  glycine + acetyl-CoA = (2S)-2-amino-3-oxobutanoate + CoA [RHEA:20736]
